Taurine and hypotaurine metabolism in Rubneribacter badeniensis
Subsystem of 2070688.3 (emmamglass/ProbioticsAndWomensHealth), a genome-scale metabolic model of Rubneribacter badeniensis. It holds 4 reactions and 3 genes.
The model file names no subsystems; reactions are grouped by the subsystem or pathway that their identifiers have in BiGG, VMH, KEGG or MetaCyc, so a group may be only a fragment of its pathway.
Gene identifiers with a prefix, such as ele:Elen_1729, appear to be sequence matches in KEGG and can belong to other species.

1. Acetate Kinase (Ec:2.7.2.1), EC 2.7.2.15
   ATP + Acetate <=> Acetylphosphate + ADP  (cytosol)
   Genes: ele:Elen_1729

2. Acetyl-Coa:Phosphate Acetyltransferase, EC 2.3.1.8
   Phosphate + Acetyl-CoA <=> CoA + Acetylphosphate  (cytosol)
   Genes: ele:Elen_1728

3. 3-Sulfino-L-alanine carboxy-lyase, EC 4.1.1.15, 4.1.1.29
   3-Sulfinoalanine + H+ => Hypotaurine + CO2  (cytosol)
   Genes: gpa:GPA_26020

4. 3-Sulfo-L-Alanine Carboxy-Lyase (Taurine-Forming), EC 4.1.1.-, 4.1.1.15, 4.1.1.29
   L-Cysteate + H+ => Taurine + CO2  (cytosol)
   Genes: gpa:GPA_26020